Organism: Kangiella koreensis DSM 16069. Proteins placed by automatic annotation (unreviewed entries).

Sub-pathway: (R)-lactate from methylglyoxal
Step 1 of 2: lactoylglutathione lyase (EC 4.4.1.5). Genes: Kkor_1730 (C7RD00)
  (R)-S-lactoylglutathione = methylglyoxal + glutathione [RHEA:19069]
Step 2 of 2: hydroxyacylglutathione hydrolase (EC 3.1.2.6). Genes: gloB (Kkor_1932, C7R6B4)
  an S-(2-hydroxyacyl)glutathione + H2O = a 2-hydroxy carboxylate + glutathione + H(+) [RHEA:21864]

Pathway: methylglyoxal degradation (secondary metabolite metabolism) in Kangiella koreensis DSM 16069.
